A KEGG organism pathway
Organism: Frankia casuarinae (Prokaryotes > Bacteria > Actinomycetota > Frankia)
Derived from the reference map by orthology, which does not show that the pathway is active here.

[Reactions]
* 1-Hydroxymethylnaphthalene => 1-Naphthaldehyde. 1-Hydroxymethylnaphthalene + NAD+ <=> 1-Naphthaldehyde + NADH + H+ (R06917, EC 1.1.1.1). Catalysed by alcohol dehydrogenase, propanol-preferring: Francci3_2945, Francci3_0264.
* (2-Naphthyl)methanol => 2-Naphthaldehyde. (2-Naphthyl)methanol + NAD+ <=> 2-Naphthaldehyde + NADH + H+ (R06927, EC 1.1.1.1). Catalysed by alcohol dehydrogenase, propanol-preferring: Francci3_2945, Francci3_0264.

The pathway described above: Naphthalene degradation - Frankia casuarinae
KEGG pathway fra00626
Class: Metabolism > Xenobiotics biodegradation and metabolism
